A KEGG organism pathway
Organism: Methyloversatilis sp. RAC08 (Prokaryotes > Bacteria > Betaproteobacteria > Methyloversatilis)
Genes are placed on KEGG's reference pathway by orthology. The organism may not use every step.

[Reactions]
  UDP-alpha-D-galactose <=> UDP-glucose. UDP-glucose <=> UDP-alpha-D-galactose (R00291, EC 5.1.3.2). Catalysed by UDP-glucose 4-epimerase: galE (BSY238_122).
  D-Tagatose 6-phosphate <=> D-Tagatose 1,6-bisphosphate. D-Tagatose 6-phosphate + ATP <=> D-Tagatose 1,6-bisphosphate + ADP (R03236, EC 2.7.1.11). Catalysed by ATP-dependent phosphofructokinase / diphosphate-dependent phosphofructokinase: BSY238_3348.
  D-Glucose 1-phosphate <=> UDP-glucose. UTP + D-Glucose 1-phosphate <=> Diphosphate + UDP-glucose (R00289, EC 2.7.7.9). Catalysed by UTP--glucose-1-phosphate uridylyltransferase: galU (BSY238_190).
  D-Glucose 1-phosphate <=> alpha-D-Glucose 6-phosphate (R00959, EC 5.4.2.2). Catalysed by phosphomannomutase / phosphoglucomutase: BSY238_3277.

The pathway described above: Galactose metabolism - Methyloversatilis sp. RAC08
KEGG pathway metr00052
Class: Metabolism > Carbohydrate metabolism
